Pathway: Virion - Herpesvirus - Galendromus occidentalis (western predatory mite)
KEGG pathway goe03266
Organism: Galendromus occidentalis (western predatory mite) (Eukaryotes > Animals > other Arthropods > Chelicerates)
Derived from the reference map by orthology, which does not show that the pathway is active here.
Class: Genetic Information Processing > Information processing in viruses

## Genes
* 100897693: insulin-degrading enzyme [K01408; EC 3.4.24.56]
* 100902022: insulin-degrading enzyme-like [K01408; EC 3.4.24.56]
* 100903484: insulin-degrading enzyme [K01408; EC 3.4.24.56]
* 100904719: insulin-degrading enzyme [K01408; EC 3.4.24.56]
* 100905822: insulin-degrading enzyme [K01408; EC 3.4.24.56]
* Lerp (100901845): cation-independent mannose-6-phosphate receptor [K06564]
